Pathway: mTOR signaling pathway - Watersipora subatra (red ripple bryozoan)
KEGG pathway wsb04150
Organism: Watersipora subatra (red ripple bryozoan) (Eukaryotes > Animals > other Protostomes > Bryozoa)
Genes are placed on KEGG's reference pathway by orthology. The organism may not use every step.
Only part of this genome's gene assignments is listed here.
Class: Environmental Information Processing > Signal transduction

## Interactions and regulation (reference wiring, genes placed by orthology)
* 137404554 [ATPeV1B]/137408267 [ATPeV1E]/137393527 [ATPeV1H] activates 137403781 [LAMTOR2].
* Phosphatidylinositol-3,4,5-trisphosphate activates 137385280 [PDPK1].

## Genes
* 137393527: V-type H+-transporting ATPase subunit H [K02144]
* 137404554: V-type H+-transporting ATPase subunit B [K02147]
* 137408267: V-type H+-transporting ATPase subunit E [K02150]
* 137393741: mitogen-activated protein kinase 1/3 [K04371; EC 2.7.11.24]
* 137387425: Ras homolog gene family, member A [K04513]
* 137385280: 3-phosphoinositide dependent protein kinase-1 [K06276; EC 2.7.11.1]
* 137391331: Ras homolog enriched in brain [K07208]
* 137391481: GTPase KRas [K07827]
* 137392338: target of rapamycin complex subunit LST8 [K08266]
* 137385809: protein transport protein SEC13 [K14004]
* 137403781: ragulator complex protein LAMTOR2 [K20398]
